Organism: Pyrenophora teres f. teres 0-1. Proteins placed by automatic annotation (unreviewed entries).

Member: trimethyllysine dioxygenase (EC 1.14.11.8). Genes: PTT_08702 (E3RKE5)
  N(6),N(6),N(6)-trimethyl-L-lysine + 2-oxoglutarate + O2 = (3S)-3-hydroxy-N(6),N(6),N(6)-trimethyl-L-lysine + succinate + CO2 [RHEA:14181]

Pathway: carnitine biosynthesis (amine and polyamine biosynthesis) in Pyrenophora teres f. teres 0-1.
